EMBL GEMs Nocardiopsis salina YIM 90010: Glyoxylate and dicarboxylate metabolism
Organism: Nocardiopsis salina YIM 90010
3 reactions and 9 genes.
The model file names no subsystems; reactions are grouped by the subsystem or pathway that their identifiers have in BiGG, VMH, KEGG or MetaCyc, so a group may be only a fragment of its pathway.

1. Glycolate oxidase, EC 1.1.3.15
   Glycolate + O2 => Glyoxylate + Hydrogen peroxide  (cytosol)
   Genes: WP_017615519.1 or WP_017616525.1 or (WP_026118227.1 and WP_026118613.1 and WP_040703940.1)

2. Glyoxylate oxidase
   Glyoxylate + H2O + NAD+ => 2 H+ + NADH + Oxalate  (cytosol)
   Genes: WP_017614072.1 or WP_017616222.1 or WP_026118469.1

3. Glycine oxidase, EC 1.4.3.19, 1.4.3.3
   Glycine + H2O + O2 => Glyoxylate + Hydrogen peroxide + Ammonium  (cytosol)
   Genes: WP_017611690.1

Genes: WP_017614072.1, WP_017616222.1, WP_026118469.1, WP_017615519.1, WP_017616525.1, WP_026118227.1, WP_026118613.1, WP_040703940.1, WP_017611690.1